Organism: Spirodela polyrhiza
Source: MapMan bin assignment (MapMan store resource 545)

Genes assigned to this bin (2):
- spipo21g0008300
- spipo21g0013600

MapMan bin: Solute transport > carrier-mediated transport > APC superfamily > SulP family > molybdate transporter (MOT)
Identifier: 24.2.3.1.2
Parent bin: Solute transport > carrier-mediated transport > APC superfamily > SulP family
